Gut microbiome atlas model msp_0553: Propanoate metabolism
Organism: unclassified Christensenellaceae-Catabacteriaceae (metagenomic species pangenome msp_0553)
5 reactions.
The model file names no subsystems; reactions are grouped by the subsystem or pathway that their identifiers have in BiGG, VMH, KEGG or MetaCyc, so a group may be only a fragment of its pathway.

reaction | equation | compartment | EC | gene rule | PMID
rxn00741: 2-Hydroxybutyrate:NAD+ oxidoreductase | NADH + H+ + 2-Oxobutyrate → NAD + 2-Hydroxybutyrate | cytosol | 1.1.1.27 | - | -
rxn01615: Propane-1,2-diol:NAD+ oxidoreductase | NADH + H+ + L-Lactaldehyde → NAD + 1,2-Propanediol | cytosol | 1.1.1.77 | - | -
rxn04794: Acetyl-CoA:formate C-acetyltransferase | CoA + 2-Oxobutyrate → Formate + Propionyl-CoA | cytosol | 2.3.1.54 | - | -
rxn00670: acetyl-CoA:phosphate acetyltransferase | Phosphate + H+ + Propionyl-CoA ⇌ CoA + Propionyl phosphate | cytosol | 2.3.1.8 | - | -
rxn00985: ATP:acetate phosphotransferase | ADP + Propionyl phosphate → ATP + H+ + Propionate | cytosol | 2.7.2.1, 2.7.2.15 | - | -